L-lysine biosynthesis via DAP pathway in Phascolarctobacterium succinatutens YIT 12067

Class: Amino-acid biosynthesis. Proteins placed by automatic annotation (unreviewed entries).

Sub-pathway: (S)-tetrahydrodipicolinate from L-aspartate
Step 1 of 4: aspartate kinase (EC 2.7.2.4). Genes: HMPREF9443_00645 (E8LCS2)
  L-aspartate + ATP = 4-phospho-L-aspartate + ADP [RHEA:23776]
Step 2 of 4: aspartate-semialdehyde dehydrogenase (EC 1.2.1.11). Genes: asd (HMPREF9443_00646, E8LCS3)
  L-aspartate 4-semialdehyde + phosphate + NADP(+) = 4-phospho-L-aspartate + NADPH + H(+) [RHEA:24284]
Step 3 of 4: 4-hydroxy-tetrahydrodipicolinate synthase (EC 4.3.3.7). Genes: dapA (HMPREF9443_00644, E8LCS1)
  L-aspartate 4-semialdehyde + pyruvate = (2S,4S)-4-hydroxy-2,3,4,5-tetrahydrodipicolinate + H2O + H(+) [RHEA:34171]
Step 4 of 4: 4-hydroxy-tetrahydrodipicolinate reductase (EC 1.17.1.8). Genes: dapB (HMPREF9443_00647, E8LCS4)
  (S)-2,3,4,5-tetrahydrodipicolinate + NAD(+) + H2O = (2S,4S)-4-hydroxy-2,3,4,5-tetrahydrodipicolinate + NADH + H(+) [RHEA:35323]
  (S)-2,3,4,5-tetrahydrodipicolinate + NADP(+) + H2O = (2S,4S)-4-hydroxy-2,3,4,5-tetrahydrodipicolinate + NADPH + H(+) [RHEA:35331]

Sub-pathway: LL-2,6-diaminopimelate from (S)-tetrahydrodipicolinate (aminotransferase route)
Step 1 of 1: LL-diaminopimelate aminotransferase (EC 2.6.1.83). Genes: HMPREF9443_01369 (E8LET5)
  (2S,6S)-2,6-diaminopimelate + 2-oxoglutarate = (S)-2,3,4,5-tetrahydrodipicolinate + L-glutamate + H2O + H(+) [RHEA:23988]

Sub-pathway: DL-2,6-diaminopimelate from LL-2,6-diaminopimelate
Step 1 of 1: diaminopimelate epimerase (EC 5.1.1.7). Genes: dapF (HMPREF9443_01368, E8LET4)
  (2S,6S)-2,6-diaminopimelate = meso-2,6-diaminopimelate [RHEA:15393]
